Organism: Kitasatospora atroaurantiaca. Proteins placed by automatic annotation (unreviewed entries).

Sub-pathway: L-threonine from L-aspartate
Step 1 of 5: aspartate kinase (EC 2.7.2.4). Genes: FB465_3319 (A0A561ERL9)
  L-aspartate + ATP = 4-phospho-L-aspartate + ADP [RHEA:23776]
Step 2 of 5: aspartate-semialdehyde dehydrogenase (EC 1.2.1.11). Genes: asd (FB465_1542, A0A561ELW3), asd (FB465_3318, A0A561ERP7)
  L-aspartate 4-semialdehyde + phosphate + NADP(+) = 4-phospho-L-aspartate + NADPH + H(+) [RHEA:24284]
Step 3 of 5: homoserine dehydrogenase (EC 1.1.1.3). Genes: FB465_4615 (A0A561EV67)
  L-homoserine + NAD(+) = L-aspartate 4-semialdehyde + NADH + H(+) [RHEA:15757]
  L-homoserine + NADP(+) = L-aspartate 4-semialdehyde + NADPH + H(+) [RHEA:15761]
Step 4 of 5: homoserine kinase (EC 2.7.1.39). Genes: thrB (FB465_4617, A0A561EV61)
  L-homoserine + ATP = O-phospho-L-homoserine + ADP + H(+) [RHEA:13985]
Step 5 of 5: threonine synthase (EC 4.2.3.1). Genes: FB465_4616 (A0A561EV70)
  O-phospho-L-homoserine + H2O = L-threonine + phosphate [RHEA:10840]

Pathway: L-threonine biosynthesis (amino-acid biosynthesis) in Kitasatospora atroaurantiaca.
